One subsystem of AGORA2 Ruminococcus bromii ERR1022486, a genome-scale metabolic model of Ruminococcus bromii ERR1022486, version 2.01: 8 reactions and 9 genes.

reaction | equation | compartment | EC | gene rule | PMID
4-amino-2-methyl-5-phosphomethylpyrimidine synthetase | 5-amino-1-(5-phospho-D-ribosyl)imidazole + H2O + NAD+ => 4-Amino-2-methyl-5-phosphomethylpyrimidine + 2 Formate + 3 H+ + NADH | cytosol | - | - | -
phosphomethylpyrimidine kinase | 4-Amino-2-methyl-5-phosphomethylpyrimidine + ATP => 2-Methyl-4-amino-5-hydroxymethylpyrimidine diphosphate + ADP | cytosol | 2.7.4.7 | ERR1022486.contigs.RAST.CDS.145 | -
thiamine-phosphate diphosphorylase | 2-Methyl-4-amino-5-hydroxymethylpyrimidine diphosphate + 4-Methyl-5-(2-phosphoethyl)-thiazole + H+ => Diphosphate + Thiamin monophosphate | cytosol | 2.5.1.3 | ERR1022486.contigs.RAST.CDS.147 | -
thiamine-phosphate kinase | ATP + Thiamin monophosphate => ADP + Thiamine diphosphate | cytosol | 2.7.4.16 | - | -
hydroxyethylthiazole kinase | 4-Methyl-5-(2-hydroxyethyl)-thiazole + ATP => 4-Methyl-5-(2-phosphoethyl)-thiazole + ADP + H+ | cytosol | 2.7.1.50 | ERR1022486.contigs.RAST.CDS.148 | -
hydroxymethylpyrimidine kinase (ATP) | 4-Amino-5-hydroxymethyl-2-methylpyrimidine + ATP => 4-Amino-2-methyl-5-phosphomethylpyrimidine + ADP + H+ | cytosol | 2.7.1.49 | ERR1022486.contigs.RAST.CDS.145 | -
thiazole phosphate synthesis | ATP + L-cysteine + 1-deoxy-D-xylulose 5-phosphate + L-tyrosine => 4-Hydroxy-benzyl alcohol + 4-Methyl-5-(2-phosphoethyl)-thiazole + L-alanine + AMP + CO2 + H2O + H+ + Diphosphate | cytosol | - | unknown gene and ERR1022486.contigs.RAST.CDS.1770 and unknown gene and ERR1022486.contigs.RAST.CDS.673 and (ERR1022486.contigs.RAST.CDS.2134 or ERR1022486.contigs.RAST.CDS.1375 or ERR1022486.contigs.RAST.CDS.672) and unknown gene | -
Thiamin Pyrophosphokinase (Ec 2.7.6.2) | ATP + Thiamin => AMP + H+ + Thiamine diphosphate | cytosol | 2.7.6.2 | ERR1022486.contigs.RAST.CDS.867 | -

Subsystem: Thiamine metabolism